# Polyketide sugar unit biosynthesis - Oceanobacillus jeddahense
KEGG pathway ojd00523
Organism: Oceanobacillus jeddahense (Prokaryotes > Bacteria > Bacilli > Oceanobacillus)
Genes are placed on KEGG's reference pathway by orthology. The organism may not use every step.
Class: Metabolism > Metabolism of terpenoids and polyketides

dTDP-L-Rha biosynthesis, Glc-1P => dTDP-L-Rha (module M00793, partly present):
(1) D-Glucose 1-phosphate => dTDP-glucose. dTTP + D-Glucose 1-phosphate <=> Diphosphate + dTDP-glucose (R02328, EC 2.7.7.24). Catalysed by glucose-1-phosphate thymidylyltransferase: rfbA (NP439_18485).
(2) dTDP-glucose => dTDP-4-oxo-6-deoxy-D-glucose. dTDP-glucose <=> dTDP-4-oxo-6-deoxy-D-glucose + H2O (R06513, EC 4.2.1.46). Catalysed by dTDP-glucose 4,6-dehydratase: rfbB (NP439_18480).
(3) dTDP-4-oxo-6-deoxy-D-glucose => dTDP-4-dehydro-beta-L-rhamnose. Reaction R06514. No gene is listed for this step.
(4) dTDP-4-dehydro-beta-L-rhamnose => dTDP-L-rhamnose. Reaction R02777. No gene is listed for this step.

Compounds on the reference map, across all species:
D-Glucose 1-phosphate; dTDP-4-dehydro-beta-L-rhamnose; dTDP-glucose; dTDP-6-deoxy-beta-L-talose; dTDP-L-rhamnose; dTDP-4-amino-4,6-dideoxy-D-glucose; dTDP-D-glucuronate; dTDP-3,4-dioxo-2,6-dideoxy-D-glucose; dTDP-D-fucose; dTDP-4-dimethylamino-4,6-dideoxy-5-C-methyl-D-allose; dTDP-4-oxo-5-C-methyl-L-rhamnose; dTDP-4-amino-4,6-dideoxy-5-C-methyl-D-allose; dTDP-4-oxo-6-deoxy-D-glucose; dTDP-3-oxo-6-deoxy-D-glucose; dTDP-3-oxo-4,6-dideoxy-D-glucose; dTDP-3-amino-3,4,6-trideoxy-D-glucose; dTDP-D-desosamine; dTDP-6-deoxy-D-allose; dTDP-3-methyl-4-oxo-2,6-dideoxy-L-allose; dTDP-L-mycarose; Maltol; dTDP-L-megosamine; dTDP-L-olivose; dTDP-L-oleandrose; dTDP-4-oxo-2,6-dideoxy-D-glucose; dTDP-3-amino-3,6-dideoxy-D-glucose; dTDP-4-oxo-6-deoxy-D-allose; dTDP-4-oxo-2,6-dideoxy-L-mannose; dTDP-4-oxo-2,6-dideoxy-D-allose; dTDP-D-mycaminose; dTDP-3-amino-2,3,6-trideoxy-4-keto-D-glucose; dTDP-5-dimethyl-L-lyxose; dTDP-3-oxo-2,6-dideoxy-D-glucose; dTDP-2,6-dideoxy-D-kanosamine; dTDP-D-angolosamine; dTDP-4-oxo-2,3,6-trideoxy-D-glucose; dTDP-4-amino-2,3,4,6-tetradeoxy-D-glucose; dTDP-D-forosamine; dTDP-3-methyl-4-oxo-2,6-dideoxy-D-glucose; dTDP-3-amino-3,6-dideoxy-alpha-D-galactopyranose; dTDP-3-dimethylamino-3,6-dideoxy-alpha-D-galactopyranose; dTDP-3-dehydro-6-deoxy-alpha-D-galactopyranose; dTDP-3-acetamido-3,6-dideoxy-alpha-D-galactopyranose; dTDP-alpha-D-fucofuranose; dTDP-3-O-methyl-4-oxo-2,6-dideoxy-L-mannose; dTDP-3-N,N-dimethylamino-2,3,6-trideoxy-4-keto-D-glucose; dTDP-3-N,N-dimethylamino-4-oxo-2,3,6-trideoxy-L-allose; dTDP-4-hydroxyamino-4,6-dideoxy-alpha-D-glucose; dTDP-4-deoxy-4-thio-alpha-D-digitoxose; dTDP-3-O-methyl-beta-L-rhamnose; dTDP-4-oxo-alpha-D-xylose; dTDP-4-oxo-2-deoxy-alpha-D-pentos-2-ene; dTDP-4-oxo-2-deoxy-beta-L-xylose; dTDP-4-amino-2,4-dideoxy-beta-L-xylose; dTDP-4-methylamino-2,4-dideoxy-beta-L-xylose; dTDP-4-ethylamino-3-O-methyl-2,4-dideoxy-L-threo-pentopyranose; dTDP-3-methyl-4-oxo-alpha-D-ribopyranose; dTDP-madurosamine

Related pathways:
- Novobiocin biosynthesis; Amino sugar and nucleotide sugar metabolism; Streptomycin biosynthesis
